EMBL GEMs Conchiformibius steedae DSM 2580: Methionine Metabolism
Organism: Conchiformibius steedae DSM 2580
21 reactions and 9 genes.
The model file names no subsystems; reactions are grouped by the subsystem or pathway that their identifiers have in BiGG, VMH, KEGG or MetaCyc, so a group may be only a fragment of its pathway.

- Acetyl-CoA + L-Homoserine <=> Coenzyme A + O Acetyl L homoserine in the cytosol. Homoserine O trans acetylase (EC 2.3.1.31), encoded by WP_027021179.1 and WP_027021299.1.
- Hydrogen sulfide + O Acetyl L homoserine => Acetate + H+ + L-Homocysteine in the cytosol. O acetylhomoserine  thiol  lyase (EC 2.5.1.49), encoded by WP_027021778.1.
- 5-Methyltetrahydrofolate + L-Homocysteine => H+ + L-Methionine + 5,6,7,8-Tetrahydrofolate in the cytosol. Methionine synthase (EC 2.1.1.13), encoded by WP_027022419.1.
- ATP + H2O + L-Methionine => S-Adenosyl-L-methionine + Phosphate + Diphosphate in the cytosol. Methionine adenosyltransferase (EC 2.5.1.6), encoded by WP_027021433.1.
- S-Adenosyl-L-methionine + Cytosine <=> S-Adenosyl-L-homocysteine + H+ + 5-Methylcytosine in the cytosol. Cytosine 5 methyltransferase (EC 2.1.1.37), no gene assigned.
- S-Adenosyl-L-homocysteine + H2O => Adenine + S-Ribosyl-L-homocysteine in the cytosol. S-adenosylhomocysteine nucleosidase (EC 3.2.2.9), encoded by WP_027021235.1.
- S-Ribosyl-L-homocysteine => 4,5-dihydroxy-2,3-pentanedione + L-Homocysteine in the cytosol. S-ribosylhomocysteine cleavage enzyme (EC 4.4.1.21), encoded by WP_034333300.1.
- 4,5-dihydroxy-2,3-pentanedione => H2O + 4-hydroxy-5-methyl-3(2H)-furanone in the cytosol. 4,5-dihydroxy-2,3-pentanedione cyclization (spontaneous), spontaneous (no gene).
- 5-Methyltetrahydrofolate + L-Homocysteine => L-Methionine + 5,6,7,8-Tetrahydrofolate in the cytosol. METS (EC 2.1.1.13), encoded by WP_027022419.1.
- H2O + L-Methionine => 2-Oxobutanoate + Ammonium + Methanethiol in the cytosol. Methionine g lyase (EC 4.4.1.11), encoded by WP_027021778.1.
- Hydrogen peroxide + L-Methionine => H2O + L-Methionine Sulfoxide in the cytosol. Methionine oxidation (spontaneous), spontaneous (no gene).
- L-Methionine Sulfoxide + Reduced thioredoxin => H2O + L-Methionine + Oxidized thioredoxin in the cytosol. L-methionine-S-oxide reductase (EC 1.8.4.14), encoded by WP_027021740.1.
- Hydrogen peroxide + L-Methionine => H2O + L-methionine-R-sulfoxide in the cytosol. Methionine oxidation 2 (spontaneous), spontaneous (no gene).
- L-methionine-R-sulfoxide + Reduced thioredoxin => H2O + L-Methionine + Oxidized thioredoxin in the cytosol. L-methionine-R-sulfoxide reductase (EC 1.8.4.14), encoded by WP_027021740.1.
- L-Cysteine + O Acetyl L homoserine => Acetate + L-Cystathionine + H+ in the cytosol. Metb1 (EC 2.5.1.48), encoded by WP_027021778.1.
- L-Cystathionine + H2O => 2-Oxobutanoate + L-Cysteine + Ammonium in the cytosol. Cystathionine g lyase (EC 4.4.1.1), encoded by WP_027021778.1.
- L-Cysteine + O-Succinyl-L-homoserine => L-Cystathionine + H+ + Succinate in the cytosol. O-succinylhomoserine lyase (L-cysteine) (EC 2.5.1.48), encoded by WP_027021778.1 or (WP_027021479.1 and WP_027021778.1).
- L-Cystathionine + H2O => L-Homocysteine + Ammonium + Pyruvate in the cytosol. Cystathionine b-lyase (EC 4.4.1.8), encoded by WP_027021778.1.
- L-Homoserine + Succinyl-CoA => Coenzyme A + O-Succinyl-L-homoserine in the cytosol. Homoserine O-succinyltransferase (EC 2.3.1.46), no gene assigned.
- Hydrogen sulfide + O-Succinyl-L-homoserine => H+ + L-Homocysteine + Succinate in the cytosol. O-succinylhomoserine lyase (H2S) (EC 2.5.1.48), encoded by WP_027021778.1.
- H2O + O-Succinyl-L-homoserine => 2-Oxobutanoate + H+ + Ammonium + Succinate in the cytosol. O succinylhomoserine lyase  elimination   reversible (EC 4.2.99.9), encoded by WP_027021778.1 or (WP_027021479.1 and WP_027021778.1).